One subsystem of AGORA2 Syntrophus aciditrophicus SB, a genome-scale metabolic model of Syntrophus aciditrophicus SB, version 2.01: 13 reactions and 12 genes.

1. aspartate kinase, irreversible
   L-aspartate + ATP => 4-Phospho-L-aspartate + ADP  (cytosol)
   Genes: SYN_RS07280

2. aspartate-semialdehyde dehydrogenase, EC 1.2.1.11
   L-Aspartate 4-semialdehyde + Nicotinamide adenine dinucleotide phosphate + hydrogenphosphate <=> 4-Phospho-L-aspartate + proton + Nicotinamide adenine dinucleotide phosphate - reduced  (cytosol)
   Genes: SYN_RS07605

3. glycine cleavage complex, EC 2.1.2.10
   S-Aminomethyldihydrolipoylprotein + 5,6,7,8-Tetrahydrofolate => Dihydrolipolprotein + 5,10-Methylenetetrahydrofolate + Ammonium  (cytosol)
   Genes: unknown gene and SYN_RS12575

4. glycine-cleavage complex, EC 1.8.1.4
   Dihydrolipolprotein + Nicotinamide adenine dinucleotide => proton + Lipoylprotein + Nicotinamide adenine dinucleotide - reduced  (cytosol)
   Genes: (unknown gene and SYN_RS12575) or unknown genes and SYN_RS12575)

5. Glycine Hydroxymethyltransferase, Reversible, EC 2.1.2.1
   L-serine + 5,6,7,8-Tetrahydrofolate <=> Glycine + Water + 5,10-Methylenetetrahydrofolate  (cytosol)
   Genes: SYN_RS00895

6. glycine C-acetyltransferase, EC 2.3.1.29
   Acetyl-CoA + Glycine <=> L-2-amino-3-oxobutanoic acid + Coenzyme A  (cytosol)
   Genes: SYN_RS05260

7. homoserine dehydrogenase (NADH), EC 1.1.1.3
   L-homoserine + Nicotinamide adenine dinucleotide <=> L-Aspartate 4-semialdehyde + proton + Nicotinamide adenine dinucleotide - reduced  (cytosol)
   Genes: SYN_RS07720

8. homoserine dehydrogenase (NADPH), EC 1.1.1.3
   L-homoserine + Nicotinamide adenine dinucleotide phosphate <=> L-Aspartate 4-semialdehyde + proton + Nicotinamide adenine dinucleotide phosphate - reduced  (cytosol)
   Genes: SYN_RS07720

9. 3-Phospho-D-glycerateNAD+ 2-oxidoreductase, EC 1.1.1.95
   3-Phospho-D-glycerate + Nicotinamide adenine dinucleotide <=> 3-phosphonatooxypyruvate(3-) + proton + Nicotinamide adenine dinucleotide - reduced  (cytosol)
   Genes: SYN_RS08780 or SYN_RS05540

10. Phosphoserine Transaminase, EC 2.6.1.52
   3-phosphonatooxypyruvate(3-) + L-glutamate => 2-Oxoglutarate + O-Phospho-L-serine  (cytosol)
   Genes: SYN_RS05545

11. sarcosine oxidase, EC 1.5.3.1
   Water + O2 + Sarcosine => formaldehyde + Glycine + Hydrogen peroxide  (cytosol)
   Genes: SYN_RS03425 and unknown gene

12. Threonine Synthase, EC 4.2.3.1
   Water + O-phosphonato-L-homoserine(2-) => hydrogenphosphate + L-threonine  (cytosol)
   Genes: SYN_RS05030

13. L-threonine dehydrogenase, EC 1.1.1.103
   Nicotinamide adenine dinucleotide + L-threonine => L-2-amino-3-oxobutanoic acid + proton + Nicotinamide adenine dinucleotide - reduced  (cytosol)
   Genes: SYN_RS05255

Subsystem: Glycine, serine, alanine, and threonine metabolism